A KEGG organism pathway
Organism: Paracoccus saliphilus (Prokaryotes > Bacteria > Alphaproteobacteria > Paracoccus)
Projected from a reference pathway through KEGG orthologs, so not all of it need apply to this organism.

Reaction sequence 1:
1) Phosphatidylethanolamine => Phosphatidyl-N-methylethanolamine. S-Adenosyl-L-methionine + Phosphatidylethanolamine <=> S-Adenosyl-L-homocysteine + Phosphatidyl-N-methylethanolamine (R02056, EC 2.1.1.17). Catalysed by phosphatidylethanolamine/phosphatidyl-N-methylethanolamine N-methyltransferase: JHX88_01205, JHX88_13775.
2) Phosphatidyl-N-methylethanolamine => Phosphatidyl-N-dimethylethanolamine. S-Adenosyl-L-methionine + Phosphatidyl-N-methylethanolamine <=> S-Adenosyl-L-homocysteine + Phosphatidyl-N-dimethylethanolamine (R03424, EC 2.1.1.71). Catalysed by phosphatidylethanolamine/phosphatidyl-N-methylethanolamine N-methyltransferase: JHX88_01205, JHX88_13775.
3) Phosphatidyl-N-dimethylethanolamine => Phosphatidylcholine. S-Adenosyl-L-methionine + Phosphatidyl-N-dimethylethanolamine <=> S-Adenosyl-L-homocysteine + Phosphatidylcholine (R01320, EC 2.1.1.71). Catalysed by phosphatidylethanolamine/phosphatidyl-N-methylethanolamine N-methyltransferase: JHX88_01205, JHX88_13775.

Reaction sequence 2:
1) Phosphatidate => CDP-diacylglycerol. CTP + Phosphatidate <=> Diphosphate + CDP-diacylglycerol (R01799, EC 2.7.7.41). Catalysed by phosphatidate cytidylyltransferase: JHX88_04605, JHX88_16890.
2) CDP-diacylglycerol => Phosphatidylserine. CDP-diacylglycerol + L-Serine <=> CMP + Phosphatidylserine (R01800, EC 2.7.8.8). Catalysed by CDP-diacylglycerol---serine O-phosphatidyltransferase: pssA (JHX88_13780).
3) Phosphatidylserine => Phosphatidylethanolamine. Phosphatidylserine <=> Phosphatidylethanolamine + CO2 (R02055, EC 4.1.1.65). Catalysed by phosphatidylserine decarboxylase: JHX88_13785.

Further reactions:
sn-Glycero-3-phosphocholine => sn-Glycerol 3-phosphate + Choline. sn-Glycero-3-phosphocholine + H2O <=> Choline + sn-Glycerol 3-phosphate (R01030, EC 3.1.4.46). Catalysed by glycerophosphoryl diester phosphodiesterase: JHX88_19280.
sn-Glycerol 3-phosphate <=> Glycerone phosphate. sn-Glycerol 3-phosphate + NAD+ <=> Glycerone phosphate + NADH + H+ (R00842, EC 1.1.1.94). Catalysed by glycerol-3-phosphate dehydrogenase (NAD(P)+): JHX88_16360.
1-Acyl-sn-glycerol 3-phosphate => Phosphatidate. Phosphatidate + CoA <=> 1-Acyl-sn-glycerol 3-phosphate + Acyl-CoA (R02241, EC 2.3.1.51). Catalysed by 1-acyl-sn-glycerol-3-phosphate acyltransferase: JHX88_18825.
sn-Glycerol 3-phosphate <=> Glycerone phosphate. sn-Glycerol 3-phosphate + NADP+ <=> Glycerone phosphate + NADPH + H+ (R00844, EC 1.1.1.94). Catalysed by glycerol-3-phosphate dehydrogenase (NAD(P)+): JHX88_16360.
sn-Glycerol 3-phosphate <=> Glycerone phosphate. sn-Glycerol 3-phosphate + FAD <=> Glycerone phosphate + FADH2 (R00848, EC 1.1.5.3). Catalysed by glycerol-3-phosphate dehydrogenase: glpD (JHX88_00740).
sn-Glycerol 3-phosphate => 1-Acyl-sn-glycerol 3-phosphate. Acyl phosphate + sn-Glycerol 3-phosphate <=> 1-Acyl-sn-glycerol 3-phosphate + Orthophosphate (R12241, EC 2.3.1.275). Catalysed by acyl phosphate:glycerol-3-phosphate acyltransferase: plsY (JHX88_03350).
sn-Glycero-3-phosphoethanolamine => Ethanolamine + sn-Glycerol 3-phosphate. sn-Glycero-3-phosphoethanolamine + H2O <=> Ethanolamine + sn-Glycerol 3-phosphate (R01470, EC 3.1.4.46). Catalysed by glycerophosphoryl diester phosphodiesterase: JHX88_19280.
CDP-diacylglycerol => Phosphatidylglycerophosphate. CDP-diacylglycerol + sn-Glycerol 3-phosphate <=> CMP + Phosphatidylglycerophosphate (R01801, EC 2.7.8.5). Catalysed by CDP-diacylglycerol---glycerol-3-phosphate 3-phosphatidyltransferase: pgsA (JHX88_03315).
Phosphatidylglycerol => Cardiolipin. 2 Phosphatidylglycerol <=> Cardiolipin + Glycerol (R07390, EC 2.7.8.-). Catalysed by cardiolipin synthase A/B: cls (JHX88_01490).
CDP-diacylglycerol => Phosphatidylcholine. CDP-diacylglycerol + Choline <=> CMP + Phosphatidylcholine (R05794, EC 2.7.8.24). Catalysed by phosphatidylcholine synthase: JHX88_12480.

Other genes on the map:
JHX88_10165: alpha/beta hydrolase [K01048; EC 3.1.1.5]
JHX88_09565: phosphatidylglycerophosphatase

Name of this pathway: Glycerophospholipid metabolism - Paracoccus saliphilus
KEGG pathway psap00564
Class: Metabolism > Lipid metabolism

Modules complete in this genome:
Phosphatidylcholine (PC) biosynthesis, PE => PC (M00091)
Phosphatidylethanolamine (PE) biosynthesis, PA => PS => PE (M00093)
